L-isoleucine biosynthesis in Parasitella parasitica

Class: Amino-acid biosynthesis. Proteins placed by automatic annotation (unreviewed entries).

Sub-pathway: 2-oxobutanoate from L-threonine
Step 1 of 1: threonine ammonia-lyase (EC 4.3.1.19). Genes: PARPA_13144.1 scaffold 45923 (A0A0B7NJS1)
  L-threonine = 2-oxobutanoate + NH4(+) [RHEA:22108]

Sub-pathway: L-isoleucine from 2-oxobutanoate
Step 1 of 4: acetolactate synthase (EC 2.2.1.6). Genes: PARPA_05684.1 scaffold 19499 (A0A0B7N8R0)
  2 pyruvate + H(+) = (2S)-2-acetolactate + CO2 [RHEA:25249]
Step 3 of 4: dihydroxy-acid dehydratase (EC 4.2.1.9). Genes: PARPA_13737.1 scaffold 47024 (A0A0B7NPS3)
  (2R)-2,3-dihydroxy-3-methylbutanoate = 3-methyl-2-oxobutanoate + H2O [RHEA:24809]
  (2R,3R)-2,3-dihydroxy-3-methylpentanoate = (S)-3-methyl-2-oxopentanoate + H2O [RHEA:27694]
Step 3 of 4: dihydroxy-acid dehydratase (EC 4.2.1.9). Genes: PARPA_07984.1 scaffold 31073 (A0A0B7N8T9)
  (2R,3R)-2,3-dihydroxy-3-methylpentanoate = (S)-3-methyl-2-oxopentanoate + H2O [RHEA:27694]
  (2R)-2,3-dihydroxy-3-methylbutanoate = 3-methyl-2-oxobutanoate + H2O [RHEA:24809]

Not placed at a step:
Other members. Genes: PARPA_05242.1 scaffold 16736 (A0A0B7MZG9), PARPA_05685.1 scaffold 19499 (A0A0B7N0G0), PARPA_07550.1 scaffold 28415 (A0A0B7NEV4), PARPA_12340.1 scaffold 44939 (A0A0B7NRB0)
